1,4-dihydroxy-2-naphthoate biosynthesis in Brasilonema sennae CENA114

Class: Quinol/quinone metabolism. Proteins placed by automatic annotation (unreviewed entries).

Sub-pathway: 1,4-dihydroxy-2-naphthoate from chorismate
Step 2 of 7: 2-succinyl-5-enolpyruvyl-6-hydroxy-3-cyclohexene-1-carboxylic-acid synthase (EC 2.2.1.9). Genes: menD (DP114_23500, A0A856MGW7)
  isochorismate + 2-oxoglutarate + H(+) = 5-enolpyruvoyl-6-hydroxy-2-succinyl-cyclohex-3-ene-1-carboxylate + CO2 [RHEA:25593]
Step 3 of 7: 2-succinyl-6-hydroxy-2,4-cyclohexadiene-1-carboxylate synthase (EC 4.2.99.20). Genes: menH (DP114_07160, A0A856MC86)
  5-enolpyruvoyl-6-hydroxy-2-succinyl-cyclohex-3-ene-1-carboxylate = (1R,6R)-6-hydroxy-2-succinyl-cyclohexa-2,4-diene-1-carboxylate + pyruvate [RHEA:25597]
Step 4 of 7: o-succinylbenzoate synthase (EC 4.2.1.113). Genes: menC (DP114_28135, A0A856MQE0)
  (1R,6R)-6-hydroxy-2-succinyl-cyclohexa-2,4-diene-1-carboxylate = 2-succinylbenzoate + H2O [RHEA:10196]
Step 6 of 7: 1,4-dihydroxy-2-naphthoyl-CoA synthase (EC 4.1.3.36). Genes: menB (DP114_30450, A0A856MPZ1)
  2-succinylbenzoyl-CoA + H(+) = 1,4-dihydroxy-2-naphthoyl-CoA + H2O [RHEA:26562]
Step 7 of 7: 1,4-dihydroxy-2-naphthoyl-CoA hydrolase (EC 3.1.2.28). Genes: DP114_28145 (A0A856MKM7)
  1,4-dihydroxy-2-naphthoyl-CoA + H2O = 1,4-dihydroxy-2-naphthoate + CoA + H(+) [RHEA:26309]
